Organism: Mesorhizobium sangaii. Proteins placed by automatic annotation (unreviewed entries).

Sub-pathway: phenylpyruvate from prephenate
Step 1 of 1: prephenate dehydratase (EC 4.2.1.51). Genes: HNQ71_006255 (A0A841PHX0)
  prephenate + H(+) = 3-phenylpyruvate + CO2 + H2O [RHEA:21648]

Pathway: L-phenylalanine biosynthesis (amino-acid biosynthesis) in Mesorhizobium sangaii.
